L-valine degradation in Acinetobacter bohemicus

Class: Amino-acid degradation. Proteins placed by automatic annotation (unreviewed entries).

Member: 3-hydroxyisobutyrate dehydrogenase (EC 1.1.1.31). Genes: SAMN05444586_102930 (A0A1I6VN59)
  3-hydroxy-2-methylpropanoate + NAD(+) = 2-methyl-3-oxopropanoate + NADH + H(+) [RHEA:17681]
